Organism: Solanum tuberosum
Source: PlantRegMap
Method: promoter scan with the factor's binding motif, no further support

Genes with the motif in their promoter (324):
PGSC0003DMG401029009, PGSC0003DMG400009393, PGSC0003DMG400018704, PGSC0003DMG403009323, PGSC0003DMG401007955, PGSC0003DMG400007379, PGSC0003DMG400030409, PGSC0003DMG400034122, PGSC0003DMG400010577, PGSC0003DMG400037763, PGSC0003DMG400027721, PGSC0003DMG400009609, PGSC0003DMG400043564, PGSC0003DMG400017294, PGSC0003DMG400009265, PGSC0003DMG400015631, PGSC0003DMG400027009, PGSC0003DMG400019328, PGSC0003DMG401026555, PGSC0003DMG400021359, PGSC0003DMG400046264, PGSC0003DMG400019126, PGSC0003DMG400012123, PGSC0003DMG400006594, PGSC0003DMG400005974,
PGSC0003DMG400039477, PGSC0003DMG400022952, PGSC0003DMG400001846, PGSC0003DMG400007076, PGSC0003DMG400020134, PGSC0003DMG400003354, PGSC0003DMG400043633, PGSC0003DMG400036195, PGSC0003DMG400017990, PGSC0003DMG400046036, PGSC0003DMG400041340, PGSC0003DMG400035705, PGSC0003DMG400012159, PGSC0003DMG400017488, PGSC0003DMG400038362, PGSC0003DMG400040431, PGSC0003DMG401005881, PGSC0003DMG400023005, PGSC0003DMG400040592, PGSC0003DMG402023760, PGSC0003DMG400003583, PGSC0003DMG400011792, PGSC0003DMG400040745, PGSC0003DMG401021357, PGSC0003DMG400022782,
PGSC0003DMG400046149, PGSC0003DMG400019514, PGSC0003DMG400040838, PGSC0003DMG400047264, PGSC0003DMG400036299, PGSC0003DMG400006263, PGSC0003DMG400041081, PGSC0003DMG400007956, PGSC0003DMG400012341, PGSC0003DMG402017980, SRE1A, PGSC0003DMG400008947, PGSC0003DMG400040045, PGSC0003DMG400013094, PGSC0003DMG400009894, PGSC0003DMG402001132, PGSC0003DMG400045740, PGSC0003DMG400017479, PGSC0003DMG400023113, PGSC0003DMG400046259, PGSC0003DMG400037192, PGSC0003DMG400030484, PGSC0003DMG400000400, PGSC0003DMG400039552, PGSC0003DMG400039399,
PGSC0003DMG400041603, PGSC0003DMG400023754, PGSC0003DMG400008493, PGSC0003DMG400024291, PGSC0003DMG400040209, PGSC0003DMG400020226, PGSC0003DMG400039524, PGSC0003DMG400036597, PGSC0003DMG400010694, PGSC0003DMG401005949, PGSC0003DMG400045919, PGSC0003DMG402026555, PGSC0003DMG400021152, PGSC0003DMG400029047, PGSC0003DMG400007916, PGSC0003DMG400007102, PGSC0003DMG400040052, PGSC0003DMG400036782, PGSC0003DMG400047071, PGSC0003DMG400004415, PGSC0003DMG400037125, PGSC0003DMG400040880, PGSC0003DMG400044594, PGSC0003DMG402026940, PGSC0003DMG402024930,
PGSC0003DMG400030117, PGSC0003DMG401027811, PGSC0003DMG400003227, PGSC0003DMG400012826, PGSC0003DMG400030755, PGSC0003DMG400027748, PGSC0003DMG400030695, PGSC0003DMG400039438, PGSC0003DMG400046596, PGSC0003DMG400013340, PGSC0003DMG400009686, PGSC0003DMG400015835, PGSC0003DMG402026624, PGSC0003DMG400003843, PGSC0003DMG400034912, PGSC0003DMG400029920, PGSC0003DMG400042301, PGSC0003DMG402031520, PGSC0003DMG400045108, PGSC0003DMG402027324, PGSC0003DMG401015240, PGSC0003DMG400018720, PGSC0003DMG400046145, PGSC0003DMG400021821, PGSC0003DMG400041739,
PGSC0003DMG400030361, PGSC0003DMG400024036, PGSC0003DMG400013859, PGSC0003DMG400016939, PGSC0003DMG400012829, PGSC0003DMG400003777, PGSC0003DMG400001307, PGSC0003DMG400013586, PGSC0003DMG400021338, PGSC0003DMG400034526, PGSC0003DMG400006905, PGSC0003DMG400045403, PGSC0003DMG400042909, PGSC0003DMG400006862, PGSC0003DMG400039352, PGSC0003DMG400020108, PGSC0003DMG400002017, PGSC0003DMG400042950, PGSC0003DMG400025139, PGSC0003DMG400015915, PGSC0003DMG400038475, PGSC0003DMG400005473, PGSC0003DMG400002629, PGSC0003DMG400006470, PGSC0003DMG400010240,
PGSC0003DMG400017689, PGSC0003DMG400004676, PGSC0003DMG400039741, PGSC0003DMG400005353, PGSC0003DMG400019395, PGSC0003DMG400030819, PGSC0003DMG401022780, PGSC0003DMG400018749, PGSC0003DMG400011637, PGSC0003DMG400036603, PGSC0003DMG400040062, PGSC0003DMG400021400, PGSC0003DMG400007481, PGSC0003DMG400000906, PGSC0003DMG400019275, PGSC0003DMG400014751, PGSC0003DMG400023397, PGSC0003DMG400035386, PGSC0003DMG401028586, PGSC0003DMG400030192, PGSC0003DMG400017330, PGSC0003DMG400030408, PGSC0003DMG400001467, PGSC0003DMG400028275, PGSC0003DMG400004804,
PGSC0003DMG400018782, PGSC0003DMG400025967, PGSC0003DMG400044256, PGSC0003DMG400045071, PGSC0003DMG400037709, PGSC0003DMG400019268, PGSC0003DMG400035816, PGSC0003DMG400006995, PGSC0003DMG400041217, PGSC0003DMG401002917, PGSC0003DMG400036257, PGSC0003DMG400042940, PGSC0003DMG400044688, PGSC0003DMG400019846, PGSC0003DMG400039287, PGSC0003DMG400036397, PGSC0003DMG402002349, PGSC0003DMG400025538, PGSC0003DMG400005803, PGSC0003DMG400006265, PGSC0003DMG400011177, PGSC0003DMG400000690, PGSC0003DMG400031067, PGSC0003DMG400035210, PGSC0003DMG400002276,
PGSC0003DMG401022197, PGSC0003DMG402005954, PGSC0003DMG400011906, PGSC0003DMG400029868, PGSC0003DMG400022698, PGSC0003DMG400030676, PGSC0003DMG401001095, PGSC0003DMG400004754, PGSC0003DMG400025752, PGSC0003DMG400036534, PGSC0003DMG400034765, PGSC0003DMG400045586, PGSC0003DMG400040806, PGSC0003DMG400004025, PGSC0003DMG400029634, PGSC0003DMG400002896, PGSC0003DMG400006360, PGSC0003DMG400031755, PGSC0003DMG400034881, PGSC0003DMG400043101, PGSC0003DMG400009480, PGSC0003DMG400034769, PGSC0003DMG400035099, PGSC0003DMG400038670, PGSC0003DMG401023448,
PGSC0003DMG400027749, PGSC0003DMG400002959, PGSC0003DMG400022361, PGSC0003DMG400026615, PGSC0003DMG400045244, PGSC0003DMG400000074, PGSC0003DMG400007905, PGSC0003DMG400002982, PGSC0003DMG400018694, PGSC0003DMG400044804, PGSC0003DMG400016768, PGSC0003DMG400045916, PGSC0003DMG400024617, PGSC0003DMG400037395, PGSC0003DMG400019333, PGSC0003DMG400039804, PGSC0003DMG400047346, PGSC0003DMG400027196, PGSC0003DMG400040496, PGSC0003DMG400022891, PGSC0003DMG400047246, PGSC0003DMG400004538, PGSC0003DMG400014228, PGSC0003DMG400045338, PGSC0003DMG400020506,
PGSC0003DMG400045245, PGSC0003DMG400040542, PGSC0003DMG400030483, PGSC0003DMG400025561, PGSC0003DMG400034851, PGSC0003DMG402009392, PGSC0003DMG402021981, PGSC0003DMG400029851, PGSC0003DMG400044236, PGSC0003DMG400028637, PGSC0003DMG400026134, PGSC0003DMG400036297, PGSC0003DMG400036487, PGSC0003DMG400034937, PGSC0003DMG400022078, PGSC0003DMG400016032, PGSC0003DMG400024922, PGSC0003DMG400001902, PGSC0003DMG400038849, PGSC0003DMG400011276, PGSC0003DMG400006253, PGSC0003DMG400001475, PGSC0003DMG400014928, PGSC0003DMG400040626, PGSC0003DMG400002184,
PGSC0003DMG400012223, PGSC0003DMG400024616, PGSC0003DMG400040402, PGSC0003DMG400030498, PGSC0003DMG400018801, PGSC0003DMG400018712, PGSC0003DMG400013348, PGSC0003DMG400019159, PGSC0003DMG400040530, PGSC0003DMG400012594, PGSC0003DMG400044932, PGSC0003DMG400041320, PGSC0003DMG400007234, PGSC0003DMG400043472, PGSC0003DMG400037360, PGSC0003DMG400043390, PGSC0003DMG400002679, PGSC0003DMG400037291, PGSC0003DMG400043424, PGSC0003DMG400044470, PGSC0003DMG400040961, PGSC0003DMG401006909, PGSC0003DMG400022978, PGSC0003DMG400013192, PGSC0003DMG400044282,
PGSC0003DMG400007879, PGSC0003DMG400023470, PGSC0003DMG400005214, PGSC0003DMG400027941, PGSC0003DMG400040422, PGSC0003DMG400016326, PGSC0003DMG400039234, PGSC0003DMG400044702, PGSC0003DMG400036886, PGSC0003DMG401008915, PGSC0003DMG400030548, PGSC0003DMG400006266, PGSC0003DMG400005615, PGSC0003DMG400012269, PGSC0003DMG400034849, PGSC0003DMG400042778, PGSC0003DMG400002069, PGSC0003DMG400043429, PGSC0003DMG400036455, PGSC0003DMG400043231, PGSC0003DMG400034659, PGSC0003DMG400028270, PGSC0003DMG400038056, PGSC0003DMG400038447

Regulon: PGSC0003DMG400021895 targets
